D-galactose detoxification

Organism: Catharanthus roseus
Source: CroseusCyc enzyme list, placed on PMN pathways by enzyme name (computationally predicted pathway/genome database)

Reaction steps:
1. α-D-galactopyranose + ATP => H+ + α-D-galactose 1-phosphate + ADP (EC 2.7.1.6; GALACTOKIN-RXN)
   enzyme: galactokinase, encoded by CRO_134279, CRO_130170
2. H+ + α-D-galactose 1-phosphate + UTP => UDP-α-D-galactose + diphosphate (EC 2.7.7.10, 2.7.7.64; UTPHEXPURIDYLYLTRANS-RXN)
   enzyme: UDP-galactose pyrophosphorylase, encoded by CRO_128097, CRO_137553
3. UDP-α-D-galactose <=> UDP-α-D-glucose (EC 5.1.3.2; UDPGLUCEPIM-RXN)
   enzyme: UDP-glucose 4-epimerase, encoded by CRO_132076, CRO_135940, CRO_134279, CRO_133008, CRO_130148, CRO_130170

Genes (8): CRO_134279, CRO_130170, CRO_128097, CRO_137553, CRO_132076, CRO_135940, CRO_133008, CRO_130148

Identifier: PWY-3821
Synonyms: UDP-D-galatose biosynthesis (from D-galactose)
Pathway class: Detoxification
Linked pathways: UDP-α-D-glucose -> UDP-α-D-xylose biosynthesis -> sucrose biosynthesis I (from photosynthesis)
Evidence in the reference record: computational

Summary (from the reference record of this pathway):
Even at low concentrations, free galactose and its derivatives are toxic to plants. This has been shown to be due to the inhibition of incorporation of glucose into cellulose, which in turns results in an inhibition of elongation of growth. However the molecular basis galactose toxicity is unclear. Feeding inhibitory concentrations of external galactose to intact roots is linked to an increase in galactose-1-phosphate but a decrease of UDP-galactose. It was shown that galactose-1-phosphate can act as a competitive inhibitor of UTP:glucose-1-phosphate uridyl transferase thereby inhibiting the formation of UDP-glucose, a precursor of cellulose biosynthesis (note that it was subsequently argued that the concentration of galactose-1-phosphate used in the experiment is unlikely to be physiological [PMID 9225860]. Other studies using galactose-resistant cell lines offered UDP-galactose as the main toxic metabolite (resistant lines were characterized by increased levels of UDP-galactose-4-epimerase). Irrespective of the exact mode of toxicity, plants must exercise a tight control over the levels of free galactose and its phosphorylated derivatives. Although galactose degradation is often understood to occur via the transfer of the UDP moiety of UDP-glucose to galactose-1-phosphate to form UDP-galactose (Leloir pathway, see galactose degradation I (Leloir pathway)), the degradation of galactose has also been shown in plants to occur via the conversion of galactose-1-phosphate to UDP-galactose by an uridyltransferase using UTP as uridine diphosphate source. The uridylation of galactose-1-phosphate is followed by the epimerization of UDP-galactose into UDP-glucose which is thought to play a central role as 'branch point' metabolite (formation of glucose-1-phosphate for energy needs, synthesis of transportable sucrose, or cell-wall synthesis in developing seedlings).
